Organism: Micromonas commoda
Source: MapMan bin assignment (PLAZA 5.0)

Genes assigned to this bin (1):
- MCO04G228

MapMan bin: RNA processing > ribonuclease activities > protein-only ribonuclease (RNase P)
Identifier: 16.6.2
Parent bin: RNA processing > ribonuclease activities
